Organism: Sandaracinobacter neustonicus. Proteins placed by automatic annotation (unreviewed entries).

Sub-pathway: (R)-lactate from methylglyoxal
Step 2 of 2: hydroxyacylglutathione hydrolase (EC 3.1.2.6). Genes: gloB (FJQ54_08665, A0A501XLI5)
  an S-(2-hydroxyacyl)glutathione + H2O = a 2-hydroxy carboxylate + glutathione + H(+) [RHEA:21864]

Pathway: methylglyoxal degradation (secondary metabolite metabolism) in Sandaracinobacter neustonicus.
